# Protein homeostasis > ubiquitin-proteasome system > ubiquitin-fold protein conjugation > ubiquitin conjugation (ubiquitylation) > ubiquitin-ligase E3 activities > RING-domain E3 ligase activities > RING-H2-class ligase activities > ubiquitin protein ligase (RIN)

Organism: Eragrostis curvula
Source: MapMan bin assignment (PLAZA 5.0)

Genes assigned to this bin (2):
- EJB05_12574
- EJB05_53501

Identifier: 19.2.2.1.4.3.3.5
Parent bin: Protein homeostasis > ubiquitin-proteasome system > ubiquitin-fold protein conjugation > ubiquitin conjugation (ubiquitylation) > ubiquitin-ligase E3 activities > RING-domain E3 ligase activities > RING-H2-class ligase activities
